# Amino acid metabolism > biosynthesis > shikimate family > tryptophan > indole-3-glycerol phosphate synthase

Organism: Cenchrus purpureus
Source: MapMan bin assignment (PLAZA 5.0)

Genes assigned to this bin (9):
GWHGAORA002470, GWHGAORA008683, GWHGAORA008942, GWHGAORA022661, GWHGAORA036300, GWHGAORA047330, GWHGAORA047339, GWHGAORA061953, GWHGAORA061982

Identifier: 4.1.5.3.4
Parent bin: Amino acid metabolism > biosynthesis > shikimate family > tryptophan
